Organism: Salinirubellus salinus ZS-35-S2, genome GCF_025231485.1 (Euryarchaeota); 6 of 10 orthologous groups of one pathway present.

- AcoB, Pyruvate/2-oxoglutarate/acetoin dehydrogenase complex, dehydrogenase (E1) component, beta subunit (COG0022; EC 1.2.4.1): N0B31_RS15605 (WP_303655778.1, 334 aa), N0B31_RS16430 (WP_260592706.1, 341 aa)
  N(6)-[(R)-lipoyl]-L-lysyl-[protein] + pyruvate + H(+) = N(6)-[(R)-S(8)-acetyldihydrolipoyl]-L-lysyl-[protein] + CO2
- AceF, Pyruvate/2-oxoglutarate dehydrogenase complex, dihydrolipoamide acyltransferase (E2) component (COG0508; EC 2.3.1.12): N0B31_RS15600 (WP_260592552.1, 528 aa), N0B31_RS15880 (WP_260592604.1, 273 aa), N0B31_RS16435 (WP_260592707.1, 87 aa)
  N(6)-[(R)-dihydrolipoyl]-L-lysyl-[protein] + acetyl-CoA = N(6)-[(R)-S(8)-acetyldihydrolipoyl]-L-lysyl-[protein] + CoA
- PorA, Pyruvate:ferredoxin oxidoreductase or related 2-oxoacid:ferredoxin oxidoreductase, alpha subunit (COG0674; EC 1.2.7.1): N0B31_RS06615 (WP_260595074.1, 590 aa), N0B31_RS10125 (WP_260643745.1, 631 aa), N0B31_RS14795 (WP_260592397.1, 632 aa)
  2 oxidized [2Fe-2S]-[ferredoxin] + pyruvate + CoA = 2 reduced [2Fe-2S]-[ferredoxin] + acetyl-CoA + CO2 + H(+)
- PorB, Pyruvate:ferredoxin oxidoreductase or related 2-oxoacid:ferredoxin oxidoreductase, beta subunit (COG1013; EC 1.2.7.1): N0B31_RS06610 (WP_260595073.1, 287 aa), N0B31_RS10130 (WP_260643746.1, 311 aa), N0B31_RS14800 (WP_260592398.1, 311 aa)
  2 oxidized [2Fe-2S]-[ferredoxin] + pyruvate + CoA = 2 reduced [2Fe-2S]-[ferredoxin] + acetyl-CoA + CO2 + H(+)
- PorG, Pyruvate:ferredoxin oxidoreductase or related 2-oxoacid:ferredoxin oxidoreductase, gamma subunit (COG1014; EC 1.2.7.1): N0B31_RS06615 (WP_260595074.1, 590 aa), N0B31_RS10125 (WP_260643745.1, 631 aa), N0B31_RS14795 (WP_260592397.1, 632 aa)
  2 oxidized [2Fe-2S]-[ferredoxin] + pyruvate + CoA = 2 reduced [2Fe-2S]-[ferredoxin] + acetyl-CoA + CO2 + H(+)
- AcoA, TPP-dependent pyruvate or acetoin dehydrogenase subunit alpha (COG1071; EC 1.2.4.1): N0B31_RS09755 (WP_260643673.1, 374 aa), N0B31_RS11745 (WP_260591818.1, 348 aa), N0B31_RS15610 (WP_260592553.1, 367 aa), N0B31_RS16425 (WP_260592705.1, 341 aa)
  N(6)-[(R)-lipoyl]-L-lysyl-[protein] + pyruvate + H(+) = N(6)-[(R)-S(8)-acetyldihydrolipoyl]-L-lysyl-[protein] + CO2
Not found in this genome: PorD (COG1144), PflD (COG1882), AceE (COG2609), PDC1 (COG3961)

Pathway or system: Pyruvate oxidation.
